Coenzyme A biosynthesis in Aquirufa rosea

Class: Cofactor biosynthesis. Proteins placed by automatic annotation (unreviewed entries).

Sub-pathway: CoA from (R)-pantothenate
Step 1 of 5: pantothenate kinase (EC 2.7.1.33). Genes: coaX (ESB04_11515, A0A4Q1BX65), coaX (ESB04_10065, A0A4Q1BXY0)
  (R)-pantothenate + ATP = (R)-4'-phosphopantothenate + ADP + H(+) [RHEA:16373]
Step 3 of 5: phosphopantothenoylcysteine decarboxylase (EC 4.1.1.36); phosphopantothenate--cysteine ligase (CTP) (EC 6.3.2.5). Genes: coaBC (ESB04_11495, A0A4Q1BX62)
  N-[(R)-4-phosphopantothenoyl]-L-cysteine + H(+) = (R)-4'-phosphopantetheine + CO2 [RHEA:16793]
  (R)-4'-phosphopantothenate + L-cysteine + CTP = N-[(R)-4-phosphopantothenoyl]-L-cysteine + CMP + diphosphate + H(+) [RHEA:19397]
Step 4 of 5: pantetheine-phosphate adenylyltransferase (EC 2.7.7.3). Genes: coaD (ESB04_00080, A0A4Q1C1N0)
  (R)-4'-phosphopantetheine + ATP + H(+) = 3'-dephospho-CoA + diphosphate [RHEA:19801]
Step 5 of 5: dephospho-CoA kinase (EC 2.7.1.24). Genes: coaE (ESB04_06855, A0A4Q1C0F7)
  3'-dephospho-CoA + ATP = ADP + CoA + H(+) [RHEA:18245]
